Valine, leucine, and isoleucine metabolism in Citrobacter freundii ERR2221339
Subsystem of AGORA2 Citrobacter freundii ERR2221339, a genome-scale metabolic model of Citrobacter freundii ERR2221339, version 2.01. It holds 30 reactions and 27 genes.

reaction | equation | compartment | EC | gene rule | PMID
23DHMPO: (R)-2,3-Dihydroxy-3-methylpentanoate:NADP+ oxidoreductase | (R)-2,3-Dihydroxy-3-methylpentanoate + NADP+ <-> (R)-3-Hydroxy-3-methyl-2-oxopentanoate + H+ + NADPH | cytosol | 1.1.1.86 | ERR2221339.contigs.RAST.CDS.167 | -
2AHBUTI: (S)-2-Aceto-2-hydroxybutanoate isomerase | (S)-2-Aceto-2-hydroxybutanoate <-> (R)-3-Hydroxy-3-methyl-2-oxopentanoate | cytosol | 1.1.1.86, 5.4.99.3 | ERR2221339.contigs.RAST.CDS.167 | -
ACOADH2: acyl-CoA dehydrogenase (Isobutiryl-CoA) | 2 isobutyryl-CoA(4-) + O2 -> 2 2-Methylprop-2-enoyl-CoA + 2 H2O | cytosol | 1.3.8.1 | ERR2221339.contigs.RAST.CDS.2925 | -
DHAD1: dihydroxy-acid dehydratase (2,3-dihydroxy-3-methylbutanoate) | (R)-2,3-Dihydroxy-3-methylbutanoate -> 3-methyl-2-oxobutanoate + H2O | cytosol | 4.2.1.9 | ERR2221339.contigs.RAST.CDS.170 | -
3MOBS: 3-methyl-2-oxobutanoate synthase | 3-Carboxy-3-hydroxy-4-methylpentanoate + CoA + H+ <-> 3-methyl-2-oxobutanoate + Acetyl-CoA + H2O | cytosol | 2.3.3.13, 4.1.3.12 | ERR2221339.contigs.RAST.CDS.4143 | -
VALTA: Valine Transaminase | 2-Oxoglutarate + L-valine <-> 3-methyl-2-oxobutanoate + L-glutamate | cytosol | 2.6.1.42, 2.6.1.6 | ERR2221339.contigs.RAST.CDS.171 | -
VPAMTr: Valine-pyruvate aminotransferase, reversible | Pyruvate + L-valine <-> 3-methyl-2-oxobutanoate + L-alanine | cytosol | 2.6.1.66 | ERR2221339.contigs.RAST.CDS.1837 | -
ILETA: Isoleucine Transaminase | 2-Oxoglutarate + L-isoleucine <-> 3-methyl-2-oxopentanoate + L-glutamate | cytosol | 2.6.1.42 | ERR2221339.contigs.RAST.CDS.171 | -
OIVD3: 2-oxoisovalerate dehydrogenase (acylating; 3-methyl-2-oxopentanoate) | 3-methyl-2-oxopentanoate + CoA + NAD+ -> 2-methylbutanoyl-CoA(4-) + CO2 + NADH | cytosol | 1.2.1.25 | - | -
ACOAD20: (S)-2-methylbutanoyl-CoA:oxygen 2,3-oxidoreductase | 2 2-methylbutanoyl-CoA(4-) + O2 -> 2 2-methylcrotonoyl-CoA(4-) + 2 H2O | cytosol | 1.3.8.1 | ERR2221339.contigs.RAST.CDS.2925 | -
LEUTA: Leucine Transaminase | 2-Oxoglutarate + L-leucine <-> 4-methyl-2-oxopentanoate + L-glutamate | cytosol | 2.6.1.42, 2.6.1.6, 2.6.1.67 | ERR2221339.contigs.RAST.CDS.171 | -
OIVD1r: 2-oxoisovalerate dehydrogenase (acylating; 4-methyl-2-oxopentaoate) | 4-methyl-2-oxopentanoate + CoA + NAD+ <-> CO2 + Isovaleryl-CoA + NADH | cytosol | 1.2.1.25 | - | -
DHAD2: Dihydroxy-acid dehydratase (2,3-dihydroxy-3-methylpentanoate) | (R)-2,3-Dihydroxy-3-methylpentanoate -> 3-methyl-2-oxopentanoate + H2O | cytosol | 4.2.1.9 | ERR2221339.contigs.RAST.CDS.170 | -
HIBD: 3 hydroxyisobutyrate dehydrogenase | 3-hydroxy-2-methylpropanoate + NAD+ -> 2-methyl-3-oxopropanoate + H+ + NADH | cytosol | 1.1.1.31 | ERR2221339.contigs.RAST.CDS.3187 or ERR2221339.contigs.RAST.CDS.4812 or ERR2221339.contigs.RAST.CDS.105 | -
IPMDr: 3-isopropylmalate dehydrogenase (EC 1.1.1.85) | 3-Carboxy-2-hydroxy-4-methylpentanoate + NAD+ <-> 3-Carboxy-4-methyl-2-oxopentanoate + H+ + NADH | cytosol | 1.1.1.85 | ERR2221339.contigs.RAST.CDS.4142 | -
OMCDC: 2-Oxo-4-methyl-3-carboxypentanoate decarboxylation | 3-Carboxy-4-methyl-2-oxopentanoate + H+ -> 4-methyl-2-oxopentanoate + CO2 | cytosol | 1.1.1.85 | - | -
IPPMIa: 3-isopropylmalate dehydratase | 3-Carboxy-2-hydroxy-4-methylpentanoate <-> 2-Isopropylmaleate + H2O | cytosol | 4.2.1.33 | ERR2221339.contigs.RAST.CDS.4140 or ERR2221339.contigs.RAST.CDS.4141 or (ERR2221339.contigs.RAST.CDS.4140 and ERR2221339.contigs.RAST.CDS.4141) | -
IPPMIb: 2-isopropylmalate hydratase | 2-Isopropylmaleate + H2O <-> 3-Carboxy-3-hydroxy-4-methylpentanoate | cytosol | 4.2.1.33 | ERR2221339.contigs.RAST.CDS.4140 or ERR2221339.contigs.RAST.CDS.4141 or (ERR2221339.contigs.RAST.CDS.4140 and ERR2221339.contigs.RAST.CDS.4141) | -
KARA1: ketol-acid reductoisomerase (2,3-dihydroxy-3-methylbutanoate) | (R)-2,3-Dihydroxy-3-methylbutanoate + NADP+ <-> (S)-2-Acetolactate + H+ + NADPH | cytosol | 1.1.1.86 | ERR2221339.contigs.RAST.CDS.167 | -
ACLS_b: 2-Acetolactate pyruvate-lyase (carboxylating) | (S)-2-Acetolactate + Thiamine diphosphate <-> Hydroxy ethyl Thiamin diphosphate + Pyruvate | cytosol | 2.2.1.6 | (ERR2221339.contigs.RAST.CDS.173 or ERR2221339.contigs.RAST.CDS.1961 or ERR2221339.contigs.RAST.CDS.4147) and (ERR2221339.contigs.RAST.CDS.4148 or ERR2221339.contigs.RAST.CDS.172 or ERR2221339.contigs.RAST.CDS.1960) | -
ACHBPL: (S)-2-Aceto-2-hydroxybutanoate pyruvate-lyase (carboxylating) | 2-Oxobutanoate + Hydroxy ethyl Thiamin diphosphate <-> (S)-2-Aceto-2-hydroxybutanoate + Thiamine diphosphate | cytosol | 2.2.1.6 | (ERR2221339.contigs.RAST.CDS.4147 or ERR2221339.contigs.RAST.CDS.173 or ERR2221339.contigs.RAST.CDS.1961) and (ERR2221339.contigs.RAST.CDS.4148 or ERR2221339.contigs.RAST.CDS.172 or ERR2221339.contigs.RAST.CDS.1960) | -
ACLS_a: pyruvatethiamin diphosphate acetaldehydetransferase | H+ + Pyruvate + Thiamine diphosphate -> CO2 + Hydroxy ethyl Thiamin diphosphate | cytosol | 2.2.1.6 | ERR2221339.contigs.RAST.CDS.3125 or ((ERR2221339.contigs.RAST.CDS.173 or ERR2221339.contigs.RAST.CDS.1961 or ERR2221339.contigs.RAST.CDS.4147) and (ERR2221339.contigs.RAST.CDS.172 or ERR2221339.contigs.RAST.CDS.1960 or ERR2221339.contigs.RAST.CDS.4148)) or ERR2221339.contigs.RAST.CDS.4184 | -
LPAMS: Lipoamide synthase | S-Acetyldihydrolipoamide + Thiamine diphosphate -> Hydroxy ethyl Thiamin diphosphate + lipoamide | cytosol | 1.2.4.1 | ERR2221339.contigs.RAST.CDS.4184 | -
ALACI: (S)-2-Acetolactate isomerase | (S)-2-Acetolactate <-> 2-Oxo-3-hydroxyisovalerate | cytosol | 5.4.99.3, 1.1.1.86 | ERR2221339.contigs.RAST.CDS.167 | -
KARA3: ketol-acid reductoisomerase (2,3-dihydroxy-3-methylbutanoate) | (R)-2,3-Dihydroxy-3-methylbutanoate + NADP+ <-> 2-Oxo-3-hydroxyisovalerate + H+ + NADPH | cytosol | 1.1.1.86 | ERR2221339.contigs.RAST.CDS.167 | -
MACCOAT: 2-Methylacetyl-CoA thiolase | 2-methylacetoacetyl-CoA(4-) + CoA -> Acetyl-CoA + Propanoyl-CoA | cytosol | 2.3.1.16 | ERR2221339.contigs.RAST.CDS.106 or ERR2221339.contigs.RAST.CDS.3186 or ERR2221339.contigs.RAST.CDS.4811 | -
MMCD: Methylmalonyl Coenzyme A Decarboxylase | H+ + (S)-methylmalonyl-CoA(5-) -> CO2 + Propanoyl-CoA | cytosol | 4.1.1.9 | ERR2221339.contigs.RAST.CDS.2590 | -
MMSAD2: methylmalonate-semialdehyde dehydrogenase (propanol) | CoA + NAD+ + Propanal -> H+ + NADH + Propanoyl-CoA | cytosol | 1.2.1.27 | ERR2221339.contigs.RAST.CDS.3801 | -
MMSAD3: methylmalonate-semialdehyde dehydrogenase (malonic semialdehyde) | CoA + 3-oxopropanoate + NAD+ -> Acetyl-CoA + CO2 + NADH | cytosol | 1.2.1.27 | - | -
OCOAT1: 3-oxoacid CoA-transferase (Succinyl-CoA: acetoacetate) | Acetoacetate + Succinyl-CoA -> Acetoacetyl-CoA + Succinate | cytosol | 2.8.3.5 | ERR2221339.contigs.RAST.CDS.4810 or ERR2221339.contigs.RAST.CDS.4809 | -